Organism: Homo sapiens
Evidence: text mining, prediction, high-throughput screens or automatic expansion of pathway diagrams; not curated as such by hand

Text-mined or predicted regulation:
Transcription factors without a cited paper, each regulates transcription of [this gene product]: CEBPA, ESR1, ETS1, FOXA1, GATA2, HNF4A, MITF, SOX2, TFAP2C, VDR [PAZAR, DoRothEA confidence D]; CTCF [ENCODE-distal, PAZAR, DoRothEA confidence D]; EGR1 [PAZAR, ReMap, DoRothEA confidence B]; FOXP2, MBD1, STAT1, TFAP2A [ReMap, DoRothEA confidence D]

Target: NINJ1
Identifier: Q92982
Protein name: Ninjurin-1